MapMan bin: Phytohormone action > gibberellin > modification and degradation > gibberellin-A12 hydration enzyme (GAS2)
Species: Chenopodium quinoa
Database: MapMan bin assignment (MapMan store resource 546)
Identifier: 11.6.3.3
Parent bin: Phytohormone action > gibberellin > modification and degradation

Genes assigned to this bin (3):
- aur62026978-ra
- aur62042705-ra
- aur62044619-ra
